# RNA processing > RNA homeostasis > NGD No-Go Decay > DOM34-HBS1 aberrant mRNA detection complex > component DOM34/LML1

Organism: Chenopodium quinoa
Source: MapMan bin assignment (MapMan store resource 546)

Genes assigned to this bin (5):
- aur62000365-ra
- aur62006711-ra
- aur62006712-ra
- aur62031139-ra
- aur62036544-ra

Identifier: 16.4.7.1.1
Parent bin: RNA processing > RNA homeostasis > NGD No-Go Decay > DOM34-HBS1 aberrant mRNA detection complex
